Clusters of the STRING functional association network
Organism: Citrus sinensis

Peptidase M28 family, and Berberine/berberine-like: A0A067D7G1, A0A067DT28, A0A067DYK3, A0A067E4L2, A0A067EC77, A0A067ECF6, A0A067G6G7, A0A067H2H2
Metallocarboxypeptidase activity: A0A067DJI4, A0A067E0T8, A0A067FGW4, A0A067GVQ7, A0A067H7Y0
Glucose/Sorbosone dehydrogenase, and FCERI mediated MAPK activation: A0A067D739, A0A067DB52, A0A067DFE5, A0A067DGH3, A0A067DM76, A0A067DZ98, A0A067FYJ1, A0A067GBH9, A0A067H5R0
Oxygen oxidoreductase covalent FAD-binding site, and Berberine and berberine like: A0A067D6B0, A0A067D9S6, A0A067DBU4, A0A067DFN1, A0A067DGR3
Mixed, incl. FAS1 domain superfamily, and Oxygen binding: A0A067DEV7, A0A067DY61, A0A067DZB7, A0A067E2V5, A0A067E618, A0A067ETG0, A0A067F5V0, A0A067F952, A0A067FBP6, A0A067FBQ7, A0A067FVN6, A0A067FXS8, A0A067FZ40, A0A067G2G7, A0A067G9X6, A0A067GE89, A0A067GSG4, A0A067GTV9, A0A067GWP0, A0A067GYX0, A0A067H138
FAS1 domain superfamily, and Meprin and TRAF homology: A0A067DY61, A0A067E2V5, A0A067E618, A0A067F952, A0A067FBP6, A0A067FBQ7, A0A067FVN6, A0A067FXS8, A0A067G2G7, A0A067GE89, A0A067GSG4, A0A067GTV9
FAS1 domain superfamily: A0A067DY61, A0A067E2V5, A0A067E618, A0A067FVN6, A0A067GE89
Mixed, incl. Oxygen binding, and HR-like lesion-inducer: A0A067DZB7, A0A067ETG0, A0A067F5V0, A0A067FZ40, A0A067G9X6, A0A067GWP0
Transition metal ion transport, and Cellular response to iron ion starvation: A0A067D5S2, A0A067DC32, A0A067DEJ8, A0A067DPK5, A0A067DPV5, A0A067DQU9, A0A067E372, A0A067E681, A0A067EA04, A0A067ENW4, A0A067ERS9, A0A067EVA9, A0A067F0J0, A0A067F1L0, A0A067F3X4, A0A067FA48, A0A067FAV2, A0A067FBH0, A0A067FBM1, A0A067FC90, A0A067FCY3, A0A067FEC8, A0A067FG42, A0A067FIA6, A0A067FIJ1, A0A067FJN3, A0A067FLK6, A0A067FS76, A0A067FT99, A0A067FU87, A0A067FUS1, A0A067FX57, A0A067FZH5, A0A067G079, A0A067G628, A0A067G7B6, A0A067GAN5, A0A067GB85, A0A067GBS5, A0A067GBU2, A0A067GCH5, A0A067GCY1, A0A067GE27, A0A067GH40, A0A067GLC5, A0A067GLK8, A0A067GMZ4, A0A067GN57, A0A067GPC7, A0A067GSW6, A0A067GU64, A0A067GXQ6, A0A067GYH5, A0A067H2C8, A0A067H6R8, A0A067H7P2, A0A067H9I8, A0A067HGZ4, A0A067HHA6
Mixed, incl. Metal ion SLC transporters, and Cation efflux protein: A0A067D5S2, A0A067DC32, A0A067DEJ8, A0A067DPK5, A0A067DQU9, A0A067E372, A0A067E681, A0A067EA04, A0A067ENW4, A0A067EVA9, A0A067F0J0, A0A067FA48, A0A067FAV2, A0A067FBM1, A0A067FCY3, A0A067FEC8, A0A067FG42, A0A067FIA6, A0A067FJN3, A0A067FS76, A0A067FT99, A0A067FU87, A0A067FUS1, A0A067FX57, A0A067FZH5, A0A067G079, A0A067G628, A0A067G7B6, A0A067GAN5, A0A067GB85, A0A067GBS5, A0A067GBU2, A0A067GCY1, A0A067GH40, A0A067GLC5, A0A067GLK8, A0A067GMZ4, A0A067GN57, A0A067GPC7, A0A067GSW6, A0A067GU64, A0A067GXQ6, A0A067GYH5, A0A067H2C8, A0A067H6R8, A0A067H9I8, A0A067HGZ4, A0A067HHA6
Zinc ion transport, and NRAMP family: A0A067D5S2, A0A067DEJ8, A0A067DPK5, A0A067DQU9, A0A067E681, A0A067EA04, A0A067ENW4, A0A067EVA9, A0A067F0J0, A0A067FA48, A0A067FAV2, A0A067FBM1, A0A067FCY3, A0A067FEC8, A0A067FG42, A0A067FIA6, A0A067FJN3, A0A067FS76, A0A067FT99, A0A067FU87, A0A067FUS1, A0A067FX57, A0A067FZH5, A0A067G079, A0A067G628, A0A067GBS5, A0A067GCY1, A0A067GH40, A0A067GLC5, A0A067GLK8, A0A067GMZ4, A0A067GN57, A0A067GPC7, A0A067GU64, A0A067GXQ6, A0A067GYH5, A0A067H6R8, A0A067H9I8, A0A067HGZ4, A0A067HHA6
Cation efflux protein, and ZIP Zinc transporter: A0A067D5S2, A0A067DEJ8, A0A067DPK5, A0A067DQU9, A0A067EVA9, A0A067F0J0, A0A067FA48, A0A067FBM1, A0A067FCY3, A0A067FEC8, A0A067FG42, A0A067FIA6, A0A067FJN3, A0A067FS76, A0A067FT99, A0A067FU87, A0A067FUS1, A0A067FX57, A0A067G628, A0A067GBS5, A0A067GCY1, A0A067GMZ4, A0A067GU64, A0A067GXQ6, A0A067H6R8, A0A067HGZ4, A0A067HHA6
Chaperonin-mediated protein folding: A0A067DJX2, A0A067DK19, A0A067DVY5, A0A067DXV2, A0A067EC08, A0A067EKG5, A0A067EKP6, A0A067EUU7, A0A067EUX5, A0A067EVT3, A0A067F2C0, A0A067F651, A0A067F9M5, A0A067FX87, A0A067G159, A0A067G4J5, A0A067GEN5, A0A067GR69, A0A067GZI6, A0A067HCY4
Cation efflux protein, and CGLD27-like: A0A067D5S2, A0A067DEJ8, A0A067DQU9, A0A067F0J0, A0A067FEC8, A0A067FG42, A0A067FIA6, A0A067FJN3, A0A067FT99, A0A067FU87, A0A067FX57, A0A067G628, A0A067GMZ4, A0A067GU64, A0A067H6R8, A0A067HGZ4, A0A067HHA6
Cation efflux protein: A0A067DEJ8, A0A067DQU9, A0A067F0J0, A0A067FEC8, A0A067FG42, A0A067FIA6, A0A067FT99, A0A067FU87, A0A067FX57, A0A067G628, A0A067H6R8
Cation efflux family: A0A067DEJ8, A0A067DQU9, A0A067FEC8, A0A067FG42, A0A067FU87, A0A067H6R8
Chaperonin-containing T-complex: A0A067DJX2, A0A067DK19, A0A067DXV2, A0A067EUU7, A0A067EUX5, A0A067EVT3, A0A067F2C0, A0A067F651, A0A067F9M5, A0A067GR69, A0A067GZI6, A0A067HCY4
Zinc/iron permease, and Cellular zinc ion homeostasis: A0A067DPK5, A0A067EVA9, A0A067FA48, A0A067FBM1, A0A067FCY3, A0A067FUS1, A0A067GBS5, A0A067GXQ6
NRAMP family, and Ferritin: A0A067E681, A0A067EA04, A0A067ENW4, A0A067FAV2, A0A067FZH5, A0A067G079, A0A067GLC5, A0A067GLK8, A0A067GPC7, A0A067GYH5, A0A067H9I8
Ferritin, and Heme oxidation: A0A067ENW4, A0A067FAV2, A0A067FZH5, A0A067G079, A0A067GLK8, A0A067H9I8
Natural resistance-associated macrophage protein: A0A067E681, A0A067EA04, A0A067GLC5, A0A067GPC7, A0A067GYH5
Mixed, incl. Cellular response to iron ion starvation, and Phloem transport: A0A067DC32, A0A067E372, A0A067G7B6, A0A067GAN5, A0A067GB85, A0A067GBU2, A0A067GSW6, A0A067H2C8
Chaperonin TCP-1, conserved site: A0A067DXV2, A0A067EVT3, A0A067F9M5, A0A067GR69, A0A067GZI6
Ccc1 family, and Iron import into the mitochondrion: A0A067DPV5, A0A067ERS9, A0A067F1L0, A0A067F3X4, A0A067FBH0, A0A067FC90, A0A067FIJ1, A0A067FLK6, A0A067GCH5, A0A067GE27, A0A067H7P2
Iron import into the mitochondrion, and NAD transmembrane transport: A0A067DPV5, A0A067ERS9, A0A067FIJ1, A0A067FLK6, A0A067GE27
ZIP Zinc transporter, and Metal-nicotianamine transporter YSL-like: A0A067DX50, A0A067EX16, A0A067FAL3, A0A067FJL4, A0A067FLR1, A0A067GCF5, A0A067GPM9
Magnesium transporter MRS2-like, and Cation efflux protein, cytoplasmic domain: A0A067DVH6, A0A067EVI4, A0A067EZY9, A0A067F368, A0A067FDP8
Mixed, incl. Cellular copper ion homeostasis, and Metallothionein: A0A067D8G4, A0A067DDN3, A0A067DF27, A0A067DRE9, A0A067E628, A0A067ES03, A0A067EXP6, A0A067F3D2, A0A067F464, A0A067F5W7, A0A067FDW1, A0A067FG94, A0A067FH53, A0A067FH92, A0A067FLW6, A0A067FNH5, A0A067FTF9, A0A067FY22, A0A067FZR8, A0A067FZS1, A0A067G9A9, A0A067H2J9
Cellular copper ion homeostasis, and Metallothionein: A0A067D8G4, A0A067DDN3, A0A067DRE9, A0A067F3D2, A0A067F464, A0A067FDW1, A0A067FG94, A0A067FH53, A0A067FH92, A0A067FLW6, A0A067FNH5, A0A067FTF9, A0A067FY22, A0A067FZR8, A0A067FZS1
Ctr copper transporter family, and Zinc finger, NF-X1-type: A0A067DRE9, A0A067F3D2, A0A067F464, A0A067FH53, A0A067FNH5, A0A067FZR8
Plant EC metallothionein-like protein, family 15, and Metallothionein: A0A067FDW1, A0A067FG94, A0A067FLW6, A0A067FY22, A0A067FZS1
Lumenal side of membrane, and Leucine rich repeat 4: A0A067E628, A0A067ES03, A0A067F5W7, A0A067G9A9, A0A067H2J9
Mixed, incl. Insertion of tail-anchored proteins into the endoplasmic reticulum membrane, and Citrate transporter: A0A067D2Z8, A0A067D7P4, A0A067DAS7, A0A067DT29, A0A067DTV2, A0A067E150, A0A067E1K0, A0A067E2B7, A0A067E3Q7, A0A067EAV6, A0A067EBT1, A0A067EEM9, A0A067ENM4, A0A067EQW8, A0A067EUH5, A0A067EUP6, A0A067F130, A0A067F584, A0A067F768, A0A067F9S1, A0A067FF76, A0A067FFB9, A0A067FMH2, A0A067FRW1, A0A067FVV8, A0A067G9W1, A0A067GL31, A0A067GL36, A0A067GLR9, A0A067GM03, A0A067GN56, A0A067GN69, A0A067GUC9, A0A067GZW6, A0A067H0N0, A0A067H1S9, A0A067H7M7, A0A067H8A3, A0A067HBD9
Mixed, incl. Insertion of tail-anchored proteins into the endoplasmic reticulum membrane, and Citrate transporter-like domain: A0A067D2Z8, A0A067D7P4, A0A067DAS7, A0A067DT29, A0A067DTV2, A0A067E150, A0A067EBT1, A0A067EQW8, A0A067F130, A0A067F768, A0A067F9S1, A0A067FF76, A0A067FFB9, A0A067FRW1, A0A067FVV8, A0A067GL36, A0A067GLR9, A0A067GM03, A0A067GN56, A0A067GN69, A0A067H1S9, A0A067H7M7, A0A067HBD9
Insertion of tail-anchored proteins into the endoplasmic reticulum membrane, and Citrate transporter-like domain: A0A067D2Z8, A0A067D7P4, A0A067DAS7, A0A067DTV2, A0A067E150, A0A067EBT1, A0A067F130, A0A067F768, A0A067F9S1, A0A067FF76, A0A067FRW1, A0A067FVV8, A0A067GL36, A0A067GLR9, A0A067GM03, A0A067GN56, A0A067H1S9, A0A067HBD9
ER membrane insertion complex, and Anion-transporting ATPase-like domain: A0A067DAS7, A0A067DTV2, A0A067E150, A0A067EBT1, A0A067F130, A0A067F768, A0A067F9S1, A0A067FRW1, A0A067GL36, A0A067GM03, A0A067H1S9, A0A067HBD9
ER membrane insertion complex, and Arsenical pump ATPase, ArsA/GET3: A0A067E150, A0A067F768, A0A067GM03, A0A067H1S9, A0A067HBD9
Mixed, incl. Melanin biosynthesis, and NCX, central ion-binding domain superfamily: A0A067D2Z8, A0A067D7P4, A0A067FF76, A0A067FVV8, A0A067GLR9, A0A067GN56
Alanine transport, and NCX, central ion-binding domain superfamily: A0A067DT29, A0A067EQW8, A0A067FFB9, A0A067GN69, A0A067H7M7
Mixed, incl. CidB/LrgB family, and Citrate carrier CitT-related: A0A067E2B7, A0A067E3Q7, A0A067ENM4, A0A067EUH5, A0A067EUP6, A0A067F584, A0A067FMH2, A0A067G9W1, A0A067GL31, A0A067GUC9, A0A067H0N0, A0A067H8A3
